AGORA2 Enterococcus faecalis ERR1203921: Reactions with no subsystem
Organism: Enterococcus faecalis ERR1203921
11 reactions and 11 genes.

reaction | equation | compartment | EC | gene rule | PMID
ATP synthase (four protons for one ATP) | ADP [cytosol] + 4 proton [extracellular space] + hydrogenphosphate [cytosol] => ATP [cytosol] + Water [cytosol] + 3 proton [cytosol] | several | 3.6.3.14 | unknown gene and ERR1203921.contigs.RAST.CDS.2411 and ERR1203921.contigs.RAST.CDS.2408 and ERR1203921.contigs.RAST.CDS.2409 and unknown genes and ERR1203921.contigs.RAST.CDS.2412 and ERR1203921.contigs.RAST.CDS.2410 and unknown gene | -
cytochrome oxidase bd (ubiquinol-8: 2 protons) | 2 proton [cytosol] + 0.5 O2 [cytosol] + Ubiquinol-8 [cytosol] => Water [cytosol] + 2 proton [extracellular space] + Ubiquinone-8 [cytosol] | several | 1.10.3.14 | (ERR1203921.contigs.RAST.CDS.2751 and ERR1203921.contigs.RAST.CDS.2752) or (unknown gene and ERR1203921.contigs.RAST.CDS.2754 and ERR1203921.contigs.RAST.CDS.2753 and unknown genes | -
frdo | Reduced ferredoxin + Nicotinamide adenine dinucleotide phosphate => Oxidized ferredoxin + proton + Nicotinamide adenine dinucleotide phosphate - reduced | cytosol | 1.18.1.2 | - | -
hydrogenase (ubiquinone-8: 2 protons) | Hydrogen [cytosol] + 2 proton [cytosol] + Ubiquinone-8 [cytosol] => 2 proton [extracellular space] + Ubiquinol-8 [cytosol] | several | 1.12.99.6 | ERR1203921.contigs.RAST.CDS.2751 and unknown genes | -
NADH dehydrogenase (ubiquinone-8 ) | proton + Nicotinamide adenine dinucleotide - reduced + Ubiquinone-8 => Nicotinamide adenine dinucleotide + Ubiquinol-8 | cytosol | 1.6.5.3 | ERR1203921.contigs.RAST.CDS.2757 or ERR1203921.contigs.RAST.CDS.2284 | -
cytochrome oxidase bd (menaquinol-8: 2 protons) | 2 proton [cytosol] + Menaquinol 8 [cytosol] + 0.5 O2 [cytosol] => Water [cytosol] + 2 proton [extracellular space] + Menaquinone 8 [cytosol] | several | 1.10.3.12 | ERR1203921.contigs.RAST.CDS.2751 or ERR1203921.contigs.RAST.CDS.2752 | -
NADH dehydrogenase (menaquinone-8 & 0 protons) | proton + Menaquinone 8 + Nicotinamide adenine dinucleotide - reduced => Menaquinol 8 + Nicotinamide adenine dinucleotide | cytosol | 1.6.5.3 | ERR1203921.contigs.RAST.CDS.2757 or ERR1203921.contigs.RAST.CDS.2284 | -
Trimethylamine N-oxide reductase (menaquinol 8) | proton + Menaquinol 8 + Trimethylamine N-oxide => Water + Menaquinone 8 + trimethylamine | cytosol | 1.6.6.9 | - | -
bio1 | 0.0030965 10-Formyltetrahydrofolate + 0.0030965 2-Demethylmenaquinone 8 + 0.0030965 5-Methyltetrahydrofolate + 0.0030965 acyl carrier protein + 0.025011 Peptidoglycan polymer (n subunits) + 0.0030965 Adenosylcobalamin + 0.42793 L-alanine + 0.0030965 S-Adenosyl-L-methionine + 0.2467 L-arginine + 0.20083 L-asparagine + 0.20083 L-aspartate + 40.1102 ATP + 0.0030965 calcium(2+) + 0.0030965 Chloride + 0.010648 cardiolipin (tetraoctadecanoyl, n-C18:0) + 0.010648 cardiolipin (14-methyl-hexadecanoyl, anteiso-C17) + 0.010648 cardiolipin (15-methyl-hexadecanoyl, iso-C17) + 0.0030965 Coenzyme A + 0.0030965 Co2+ + 0.084104 CTP + 0.0030965 Cu2+ + 0.076147 L-cysteine + 0.020044 dATP + 0.012001 dCTP + 0.012001 dGTP + DNA replication + 0.020044 dTTP + 0.0030965 Flavin adenine dinucleotide oxidized + 0.0030965 Fe2+ + 0.0030965 Fe3+ + 0.21909 L-glutamine + 0.21909 L-glutamate + 0.50987 Glycine + 0.001806 glycerol teichoic acid (n=45), linked, unsubstituted + 0.001806 glycerol teichoic acid (n=45), linked, D-ala substituted + 0.001806 glycerol teichoic acid (n=45), linked, glucose substituted + 0.0030965 Reduced glutathione + 0.13541 GTP + 35.5403 Water + 0.079264 L-histidine + 0.2418 L-isoleucine + 0.0030965 potassium + 0.37539 L-leucine + 0.28544 L-lysine + 0.1278 L-methionine + 0.0030965 magnesium + 0.0030965 Mn2+ + 0.0030965 Menaquinone 8 + 0.0030965 Nicotinamide adenine dinucleotide + 0.0030965 Nicotinamide adenine dinucleotide phosphate + 0.010648 phosphatidylethanolamine (dioctadecanoyl, n-C18:0) + 0.010648 Phosphatidylethanolamine (14-methyl-hexadecanoyl, anteiso-C17) + 0.010648 Phosphatidylethanolamine (15-methyl-hexadecanoyl, iso-C17) + 0.010648 Phosphatidylglycerol (dioctadecanoyl, n-C18:0) + 0.010648 Phosphatidylglycerol (14-methyl-hexadecanoyl, anteiso-C17) + 0.010648 Phosphatidylglycerol (15-methyl-hexadecanoyl, iso-C17) + 0.15452 L-phenylalanine + 0.0030965 Protoheme + 0.18435 L-proline + Protein biosynthesis + 0.0030965 Putrescine + 0.0030965 Pyridoxal 5-phosphate + 0.0030965 Ubiquinone-8 + 0.0030965 Riboflavin + RNA transcription + 0.17946 L-serine + 0.0030965 Siroheme + 0.0030965 sulfate + 0.0030965 Spermidine + 0.001885 minor teichoic acid (acetylgalactosamine glucose phosphate, n=30) + 0.0030965 5,6,7,8-Tetrahydrofolate + 0.0030965 Thiamine diphosphate + 0.21107 L-threonine + 0.047202 L-tryptophan + 0.12068 L-tyrosine + 0.025011 Undecaprenyl diphosphate + 0.090832 UTP + 0.35223 L-valine + 0.0030965 Zinc => 0.025011 Peptidoglycan polymer (n-1 subunits) + 40 ADP + 0.0030965 apoprotein + Produced biomass + 0.0030965 Cobinamide + 0.0030965 5,6-Dimethylbenzimidazole + 40 proton + 39.9969 hydrogenphosphate + 0.48461 Diphosphate | cytosol | - | - | -
NADH dehydrogenase (demethylmenaquinone-8 & 0 protons) | 2-Demethylmenaquinone 8 + proton + Nicotinamide adenine dinucleotide - reduced => 2-Demethylmenaquinol 8 + Nicotinamide adenine dinucleotide | cytosol | 1.6.5.3 | ERR1203921.contigs.RAST.CDS.2757 or ERR1203921.contigs.RAST.CDS.2284 | -
Trimethylamine N-oxide reductase (demethylmenaquinol 8) | 2-Demethylmenaquinol 8 + proton + Trimethylamine N-oxide => 2-Demethylmenaquinone 8 + Water + trimethylamine | cytosol | 1.6.6.9 | - | -